Organism: Zestomonas carbonaria. Proteins placed by automatic annotation (unreviewed entries).

Sub-pathway: FMN from riboflavin (ATP route)
Step 1 of 1: riboflavin kinase (EC 2.7.1.26); FAD synthase (EC 2.7.7.2). Genes: ribF (PSEWESI4_03337, A0A7U7IAN4)
  riboflavin + ATP = FMN + ADP + H(+) [RHEA:14357]
  FMN + ATP + H(+) = FAD + diphosphate [RHEA:17237]

Pathway: FMN biosynthesis (cofactor biosynthesis) in Zestomonas carbonaria.
